Steroid biosynthesis in Terrapene triunguis

Class: Lipid metabolism. Proteins placed by automatic annotation (unreviewed entries).

Other members. Genes: CYP17A1 (A0A674I4P9)
